Tyrosine, Tryptophan, and Phenylalanine Metabolism in Pseudomonas chlororaphis
Subsystem of Pseudomonas chlororaphis (jmcamza/biotech-strains-gems), a genome-scale metabolic model of Pseudomonas chlororaphis. It holds 20 reactions and 28 genes.
The model file names no subsystems; reactions are grouped by the subsystem or pathway that their identifiers have in BiGG, VMH, KEGG or MetaCyc, so a group may be only a fragment of its pathway.

1. 3-deoxy-D-arabino-heptulosonate 7-phosphate synthetase (DDPA), EC 2.5.1.54
   D-Erythrose 4-phosphate + H2O + Phosphoenolpyruvate => 2-Dehydro-3-deoxy-D-arabino-heptonate 7-phosphate + Phosphate  (cytosol)
   Genes: WP_009044963.1 or WP_009050120.1 or WP_029526777.1 or WP_038633423.1

2. 3-dehydroquinate synthase (DHQS), EC 4.2.3.4
   2-Dehydro-3-deoxy-D-arabino-heptonate 7-phosphate => 3-Dehydroquinate + Phosphate  (cytosol)
   Genes: WP_038630416.1

3. 3-dehydroquinate dehydratase, irreversible (DHQTi), EC 4.2.1.10
   3-Dehydroquinate => 3-Dehydroshikimate + H2O  (cytosol)
   Genes: WP_007921644.1 or WP_038635277.1

4. Shikimate dehydrogenase (SHK3Dr), EC 1.1.1.282
   3-Dehydroshikimate + H+ + NADPH <=> NADP+ + Shikimate  (cytosol)
   Genes: WP_009046233.1 or WP_038633703.1 or WP_038635280.1

5. Shikimate kinase (SHKK), EC 2.7.1.71
   ATP + Shikimate => ADP + H+ + Shikimate 5-phosphate  (cytosol)
   Genes: WP_009041824.1

6. 3-phosphoshikimate 1-carboxyvinyltransferase (PSCVT), EC 2.5.1.19
   Phosphoenolpyruvate + Shikimate 5-phosphate <=> 5-O-(1-Carboxyvinyl)-3-phosphoshikimate + Phosphate  (cytosol)
   Genes: WP_009045008.1

7. Chorismate synthase (CHORS), EC 4.2.3.5
   5-O-(1-Carboxyvinyl)-3-phosphoshikimate => Chorismate + Phosphate  (cytosol)
   Genes: WP_038634209.1

8. Anthranilate synthase (ANS), EC 4.1.3.27
   Chorismate + L-Glutamine => Anthranilate + L-Glutamate + H+ + Pyruvate  (cytosol)
   Genes: WP_007930170.1 and WP_009051145.1

9. Anthranilate phosphoribosyltransferase (ANPRT), EC 2.4.2.18
   Anthranilate + 5-Phospho-alpha-D-ribose 1-diphosphate => Diphosphate + N-(5-Phospho-D-ribosyl)anthranilate  (cytosol)
   Genes: WP_009051142.1

10. Phosphoribosylanthranilate isomerase (irreversible) (PRAIi), EC 5.3.1.24
   N-(5-Phospho-D-ribosyl)anthranilate => 1-(2-Carboxyphenylamino)-1-deoxy-D-ribulose 5-phosphate  (cytosol)
   Genes: WP_016704909.1

11. Indole-3-glycerol-phosphate synthase (IGPS), EC 4.1.1.48
   1-(2-Carboxyphenylamino)-1-deoxy-D-ribulose 5-phosphate + H+ => C'-(3-Indolyl)-glycerol 3-phosphate + CO2 + H2O  (cytosol)
   Genes: WP_009051141.1

12. Tryptophan synthase (indoleglycerol phosphate) (TRPS1), EC 4.2.1.20
   C'-(3-Indolyl)-glycerol 3-phosphate + L-Serine => Glyceraldehyde 3-phosphate + H2O + L-Tryptophan  (cytosol)
   Genes: WP_016703927.1 and WP_038635660.1

13. Tryptophan synthase (indoleglycerol phosphate) (TRPS3), EC 4.2.1.20
   C'-(3-Indolyl)-glycerol 3-phosphate => Glyceraldehyde 3-phosphate + Indole  (cytosol)
   Genes: WP_016703927.1

14. Tryptophan synthase (indole) (TRPS2), EC 4.2.1.20
   Indole + L-Serine => H2O + L-Tryptophan  (cytosol)
   Genes: WP_038635660.1

15. Phenylalanine transaminase (PHETA1), EC 2.6.1.9
   2-Oxoglutarate + L-Phenylalanine <=> L-Glutamate + Phenylpyruvate  (cytosol)
   Genes: WP_009047866.1 or WP_016703162.1 or WP_016704364.1 or WP_038630990.1 or WP_038631265.1 or WP_038634890.1

16. Tyrosine transaminase (TYRTA), EC 2.6.1.1, 2.6.1.5, 2.6.1.57
   2-Oxoglutarate + L-Tyrosine <=> 3-(4-Hydroxyphenyl)pyruvate + L-Glutamate  (cytosol)
   Genes: WP_009047866.1 or WP_016704364.1 or WP_038630990.1 or WP_038631265.1 or WP_038634890.1

17. Chorismate mutase (CHORM), EC 5.4.99.5
   Chorismate => Prephenate  (cytosol)
   Genes: WP_009045010.1 or WP_009049359.1

18. Prephenate dehydrogenase (PPND), EC 1.3.1.12
   NAD+ + Prephenate => 3-(4-Hydroxyphenyl)pyruvate + CO2 + NADH  (cytosol)
   Genes: WP_009045008.1 or WP_009049359.1

19. Prephenate dehydratase (PPNDH), EC 4.2.1.91
   H+ + Prephenate => CO2 + H2O + Phenylpyruvate  (cytosol)
   Genes: WP_009045010.1

20. Quinate dehydrogenase (QUINDH), EC 1.1.1.282
   NAD+ + Quinate <=> 3-Dehydroquinate + 2 H+ + NADH  (cytosol)
   Genes: WP_038635280.1

Genes: WP_009051142.1, WP_007930170.1, WP_009051145.1, WP_009045010.1, WP_009049359.1, WP_038634209.1, WP_009044963.1, WP_009050120.1, WP_029526777.1, WP_038633423.1, WP_038630416.1, WP_007921644.1, WP_038635277.1, WP_009051141.1, WP_009047866.1, WP_016703162.1, WP_016704364.1, WP_038630990.1, WP_038631265.1, WP_038634890.1, WP_009045008.1, WP_016704909.1, WP_038635280.1, WP_009046233.1, WP_038633703.1, WP_009041824.1, WP_016703927.1, WP_038635660.1